Organism: Modestobacter roseus. Proteins placed by automatic annotation (unreviewed entries).

Sub-pathway: chorismate from D-erythrose 4-phosphate and phosphoenolpyruvate
Step 1 of 7: 3-deoxy-7-phosphoheptulonate synthase (EC 2.5.1.54). Genes: JD78_00842 (A0A562IMT2)
  D-erythrose 4-phosphate + phosphoenolpyruvate + H2O = 7-phospho-2-dehydro-3-deoxy-D-arabino-heptonate + phosphate [RHEA:14717]
Step 2 of 7: 3-dehydroquinate synthase (EC 4.2.3.4). Genes: aroB (JD78_01016, A0A562INP2)
  7-phospho-2-dehydro-3-deoxy-D-arabino-heptonate = 3-dehydroquinate + phosphate [RHEA:21968]
Step 3 of 7: 3-dehydroquinate dehydratase (EC 4.2.1.10). Genes: aroQ (JD78_01017, A0A562INB3)
  3-dehydroquinate = 3-dehydroshikimate + H2O [RHEA:21096]
Step 5 of 7: shikimate kinase (EC 2.7.1.71). Genes: aroK (JD78_01015, A0A562IN98)
  shikimate + ATP = 3-phosphoshikimate + ADP + H(+) [RHEA:13121]
Step 6 of 7: 3-phosphoshikimate 1-carboxyvinyltransferase (EC 2.5.1.19). Genes: aroA (JD78_02613, A0A562ITC1)
  3-phosphoshikimate + phosphoenolpyruvate = 5-O-(1-carboxyvinyl)-3-phosphoshikimate + phosphate [RHEA:21256]
Step 7 of 7: chorismate synthase (EC 4.2.3.5). Genes: aroC (JD78_01014, A0A562INJ5)
  5-O-(1-carboxyvinyl)-3-phosphoshikimate = chorismate + phosphate [RHEA:21020]

Pathway: chorismate biosynthesis (metabolic intermediate biosynthesis) in Modestobacter roseus.
